Selenocysteinyl-tRNA(Sec) biosynthesis in Desulforamulus aeronauticus DSM 10349

Class: Aminoacyl-tRNA biosynthesis. Proteins placed by automatic annotation (unreviewed entries).

Sub-pathway: L-seryl-tRNA(Sec) from L-serine and tRNA(Sec)
Step 1 of 1: serine--tRNA ligase (EC 6.1.1.11). Genes: serS (SAMN02745123_01467, A0A1M6RJ30)
  tRNA(Sec) + L-serine + ATP = L-seryl-tRNA(Sec) + AMP + diphosphate + H(+) [RHEA:42580]
  tRNA(Ser) + L-serine + ATP = L-seryl-tRNA(Ser) + AMP + diphosphate + H(+) [RHEA:12292]

Sub-pathway: selenocysteinyl-tRNA(Sec) from L-seryl-tRNA(Sec) (bacterial route)
Step 1 of 1: L-seryl-tRNA(Sec) selenium transferase (EC 2.9.1.1). Genes: selA (SAMN02745123_00766, A0A1M6PWY8)
  L-seryl-tRNA(Sec) + selenophosphate + H(+) = L-selenocysteinyl-tRNA(Sec) + phosphate [RHEA:22728]
